Glycine, serine, alanine, and threonine metabolism in Stenotrophomonas daejeonensis JCM 16244
Subsystem of EMBL GEMs Stenotrophomonas daejeonensis JCM 16244, a genome-scale metabolic model of Stenotrophomonas daejeonensis JCM 16244. It holds 3 reactions and 2 genes.
The model file names no subsystems; reactions are grouped by the subsystem or pathway that their identifiers have in BiGG, VMH, KEGG or MetaCyc, so a group may be only a fragment of its pathway.

- L-2-Amino-3-oxobutanoate + Coenzyme A -> Acetyl-CoA + Glycine in the cytosol. Glycine C acetyltransferase  irreversible (EC 2.3.1.37), encoded by WP_057639451.1.
- L-Allo-threonine -> Acetaldehyde + Glycine in the cytosol. L-allo-Threonine Aldolase (EC 4.1.2.5), encoded by WP_057639781.1.
- L-Threonine -> Acetaldehyde + Glycine in the cytosol. Threonine aldolase (EC 4.1.2.5), encoded by WP_057639781.1.